Organism: Solanum melongena
Source: EggplantCyc enzyme list, placed on PMN pathways by enzyme name (computationally predicted pathway/genome database)

Steps:
1. L-aspartate + ATP => L-aspartyl-4-phosphate + ADP (EC 2.7.2.4)
   enzyme: aspartate kinase, encoded by SME2.5_00210.1_G00010.1, SME2.5_00210.1_G00012.1, SME2.5_00005.1_G00028.1, SME2.5_01725.1_G00007.1
2. L-aspartyl-4-phosphate + NADPH + H+ <=> L-aspartate 4-semialdehyde + phosphate + NADP+ (EC 1.2.1.11)
   enzyme: aspartate-semialdehyde dehydrogenase, encoded by SME2.5_00005.1_G00027.1
3. pyruvate + L-aspartate 4-semialdehyde => (2S,4S)-4-hydroxy-2,3,4,5-tetrahydrodipicolinate + H2O + H+ (EC 4.3.3.7)
   enzyme: 4-hydroxy-tetrahydrodipicolinate synthase, encoded by SME2.5_00565.1_G00010.1, SME2.5_00628.1_G00004.1
4. (2S,4S)-4-hydroxy-2,3,4,5-tetrahydrodipicolinate + NAD(P)H + H+ => (S)-2,3,4,5-tetrahydrodipicolinate + NAD(P)+ + H2O (EC 1.17.1.8)
   enzyme: 4-hydroxy-tetrahydrodipicolinate reductase, encoded by SME2.5_07588.1_G00001.1, SME2.5_09662.1_G00005.1
5. (S)-2,3,4,5-tetrahydrodipicolinate + L-glutamate + H2O + H+ <=> L,L-diaminopimelate + 2-oxoglutarate (EC 2.6.1.83)
   enzyme: L,L-diaminopimelate aminotransferase, encoded by SME2.5_00105.1_G00011.1, SME2.5_04032.1_G00001.1
6. L,L-diaminopimelate => meso-diaminopimelate (EC 5.1.1.7)
   enzyme: diaminopimelate epimerase, encoded by SME2.5_00054.1_G00023.1, SME2.5_00782.1_G00010.1
7. meso-diaminopimelate + H+ => L-lysine + CO2 (EC 4.1.1.20)
   enzyme: diaminopimelate decarboxylase, encoded by SME2.5_00925.1_G00001.1

Genes (14): SME2.5_00210.1_G00010.1, SME2.5_00210.1_G00012.1, SME2.5_00005.1_G00028.1, SME2.5_01725.1_G00007.1, SME2.5_00005.1_G00027.1, SME2.5_00565.1_G00010.1, SME2.5_00628.1_G00004.1, SME2.5_07588.1_G00001.1, SME2.5_09662.1_G00005.1, SME2.5_00105.1_G00011.1, SME2.5_04032.1_G00001.1, SME2.5_00054.1_G00023.1, SME2.5_00782.1_G00010.1, SME2.5_00925.1_G00001.1

This is the pathway L-lysine biosynthesis VI

Identifier: PWY-5097
Pathway class: L-lysine Biosynthesis
Part of: superpathway of L-lysine, L-threonine and L-methionine biosynthesis II
Evidence in the reference record: computational

Summary (from the reference record of this pathway):
Lysine biosynthesis in plants was thought to be identical to the prokaryotic DAP (diaminopimelate) pathway that uses N-succinylated intermediates [PMID 15652176] (See L-lysine biosynthesis I in MetaCyc). However the Arabidopsis genome does not contain a tetrahydrodipicolinate succinylase homolog catalyzing reaction EC 2.3.1.117. Further more, the Arabidopsis homologs of N-succinyldiaminopimelate-aminotransferase and N-succinyl-L-diaminopimelate desuccinylase, catalyzing the consequent steps 2.6.1.17 and 3.5.1.18, respectively, are not likely to function in lysine biosynthesis[PMID 15652176]. It suggested that plants may synthesize lysine via an enzyme that by pass the three reactions by directly converting tetrahydrodipicolinate to L,L-diaminopimelate. An recent article by Hudson and colleagues [PMID 16361515] indeed demonstrated that Arabidopsis has an functional L,L-diaminopimelate aminotransferase that fulfills the catalytic activity. In addition, this enzymatic activity was detected in several other plant species including soybean, spinach, and moss (P. patens) [PMID 16361515]. The Arabidopsis enzyme catalyzes a reversible reaction. Although the forward reaction towards lysine biosynthesis is unfavorable, the enzyme was shown to be involved in lysine biosynthesis under physiological conditions by functional complementation of the E.coli lysine biosynthesis double mutant of dapD and dapE. The first committed enzyme of lysine biosynthesis, dihydrodipicolinate synthase, is feedback regulated by lysine[PMID 8000011]. Its catalyzed reaction is the rate-limiting step for lysine biosynthesis. L,L-diaminopimelate aminotransferase may impose another regulation point of lysine biosynthesis. Using maize cultured embryo cells, it was shown that the overall rate of lysine synthesis is in the same range of the forward reaction catalyzed by L,L-diaminopimelate aminotransferase [PMID 16361515]. Lysine biosynthesis occurs within chloroplasts. No evidence exists for extra plastidic location of the pathway [PMID 15652176]. General Background Several pathways have been recognized in bacteria, most algae, fungi and higher plants for the biosynthesis of lysine. They are divided into two groups - the diaminopimelate (DAP) pathways, and the L-2-aminoadipate (AAA) pathways. In the pathways that belong to the DAP group, lysine is produced from aspartate (along with methionine, threonine and isoleucine). All of these pathways share the upper segments, which include the four steps required for conversion of L-aspartate to (S)-2,3,4,5-tetrahydrodipicolinate. They also share the last step, which is the conversion of the intermediate meso-diaminopimelate (D,L-DAP, or meso-DAP) to lysine. However, these pathways differ in the routes leading from (S)-2,3,4,5-tetrahydrodipicolinate to meso-diaminopimelate. The four variations include: (I) the succinylase variant (see L-lysine biosynthesis I), which involves succinylated intermediates. In this route (S)-2,3,4,5-tetrahydrodipicolinate is coverted to meso-diaminopimelate in four enzymatic steps. (II) the acetylase variant (see L-lysine biosynthesis II), which involves acetylated intermediates. This route also involves four enzymatic steps for the conversion of (S)-2,3,4,5-tetrahydrodipicolinate to meso-diaminopimelate. (III) the dehydrogenase variant (see L-lysine biosynthesis III), in which (S)-2,3,4,5-tetrahydrodipicolinate is converted to meso-diaminopimelate in a single enzymatic step. (IV) the diaminopimelate-aminotransferase variant (see L-lysine biosynthesis VI), in which (S)-2,3,4,5-tetrahydrodipicolinate is converted to meso-diaminopimelate in two steps. (VI) the L,L-diaminopimelate aminotransferase variant (this pathway), in which (S)-2,3,4,5-tetrahydrodipicolinate is converted to L,L-diaminopimelate in a single step. In addition to lysine, the pathways in this group also produce meso-DAP, which is an important metabolite on its own (for example, as a constituent of bacterial cell wall peptidoglycan). The two other pathways belong to the L-2-aminoadipate group. They are found in organisms that have no requirement for meso-DAP, as it is not a component of their cell walls. These pathways also share the first segments, leading to the synthesis of the intermediate α-aminoadipate. However, in yeast and fungi, as well as Euglena, the pathway continues with the key enzyme α-aminoadipate reductase, leading to the intermediate saccharopine (see L-lysine biosynthesis IV), while in prokaryotes the pathway continues in a path similar to bacterial arginine biosynthesis (see L-lysine biosynthesis V). Most of the bacteria which have been investigated in detail appear to utilize only one of these pathways [PMID 1906065]. A few exceptions include Paenibacillus macerans, in which variants (II) and (III) seem to coexist, and Corynebacterium glutamicum, in which variant (I) and (III) coexist [PMID 1906065]. Lysine is one of the 10 essential amino acids that mammals are unable to synthesize, and must therefore acquire in their diets.
